# Monobactam biosynthesis - Acinetobacter ursingii
KEGG pathway aug00261
Organism: Acinetobacter ursingii (Prokaryotes > Bacteria > other Gammaproteobacteria > Acinetobacter)
The steps and any description are KEGG's general ones. This genome's genes are matched to them by orthology.
Only part of this genome's gene assignments is listed here.
Class: Metabolism > Biosynthesis of other secondary metabolites

[Reactions]
L-Aspartate => 4-Phospho-L-aspartate. ATP + L-Aspartate <=> ADP + 4-Phospho-L-aspartate (R00480, EC 2.7.2.4). Catalysed by aspartate kinase: URS_2337.
Sulfate => Adenylyl sulfate. ATP + Sulfate <=> Diphosphate + Adenylyl sulfate (R00529, EC 2.7.7.4). Catalysed by sulfate adenylyltransferase subunit 1: URS_1945; sulfate adenylyltransferase subunit 2: URS_1944.
Pyruvate + L-Aspartate 4-semialdehyde => (2S,4S)-4-Hydroxy-2,3,4,5-tetrahydrodipicolinate. L-Aspartate 4-semialdehyde + Pyruvate <=> (2S,4S)-4-Hydroxy-2,3,4,5-tetrahydrodipicolinate + H2O (R10147, EC 4.3.3.7). Catalysed by 4-hydroxy-tetrahydrodipicolinate synthase: URS_1032.
(2S,4S)-4-Hydroxy-2,3,4,5-tetrahydrodipicolinate => 2,3,4,5-Tetrahydrodipicolinate. 2,3,4,5-Tetrahydrodipicolinate + NAD+ + H2O <=> (2S,4S)-4-Hydroxy-2,3,4,5-tetrahydrodipicolinate + NADH + H+ (R04198, EC 1.17.1.8). Catalysed by 4-hydroxy-tetrahydrodipicolinate reductase: URS_1057.
(2S,4S)-4-Hydroxy-2,3,4,5-tetrahydrodipicolinate => 2,3,4,5-Tetrahydrodipicolinate. 2,3,4,5-Tetrahydrodipicolinate + NADP+ + H2O <=> (2S,4S)-4-Hydroxy-2,3,4,5-tetrahydrodipicolinate + NADPH + H+ (R04199, EC 1.17.1.8). Catalysed by 4-hydroxy-tetrahydrodipicolinate reductase: URS_1057.

[Other genes on the map]
URS_1527: aspartate-semialdehyde dehydrogenase [K00133; EC 1.2.1.11]
